One subsystem of Path2Models BMID000000140997, a genome-scale metabolic model of Accumulibacter phosphatis (strain UW-1): 34 reactions and 29 genes.
The model assigns no subsystems; reactions are grouped by the KEGG pathway of their KEGG reaction, so a group may be only a fragment of its pathway. Arrows are two-way because the pipeline did not curate directions.

- H(+) + palmitoyl-CoA + FAD ⇌ H(+) + FADH2 + (E)-hexadec-2-enoyl-CoA in the intracellular. Palmitoyl-CoA:oxygen 2-oxidoreductase (EC 1.3.3.6, 1.3.8.7, 1.3.8.8, 1.3.8.9, 1.3.99.-, 1.3.99.13, 1.3.99.3), encoded by CAP2UW1_3464 or CAP2UW1_1659.
- H2O + (E)-hexadec-2-enoyl-CoA ⇌ (S)-3-hydroxypalmitoyl-CoA in the intracellular. (S)-3-Hydroxyhexadecanoyl-CoA hydro-lyase (EC 4.2.1.17, 4.2.1.74), encoded by CAP2UW1_2373 or CAP2UW1_3194 or CAP2UW1_3462.
- H(+) + NADH(2-) + 3-oxopalmitoyl-CoA(4-) ⇌ NAD(+) + (S)-3-hydroxypalmitoyl-CoA in the intracellular. (S)-3-Hydroxyhexadecanoyl-CoA:NAD+ oxidoreductase (EC 1.1.1.211, 1.1.1.35), encoded by CAP2UW1_3459 or CAP2UW1_3462.
- H(+) + NADH(2-) + acetoacetyl-CoA(4-) ⇌ (S)-3-hydroxybutanoyl-CoA(4-) + NAD(+) in the intracellular. (S)-3-Hydroxybutanoyl-CoA:NAD+ oxidoreductase (EC 1.1.1.157, 1.1.1.211, 1.1.1.35), encoded by CAP2UW1_3459 or CAP2UW1_3462 or CAP2UW1_2758.
- H2O + crotonoyl-CoA(4-) ⇌ (S)-3-hydroxybutanoyl-CoA(4-) in the intracellular. (S)-3-Hydroxybutanoyl-CoA hydro-lyase (EC 4.2.1.-, 4.2.1.116, 4.2.1.17, 4.2.1.55), encoded by CAP2UW1_2373 or CAP2UW1_3194 or CAP2UW1_3462 or MetaCyc_GHXL_1078_MONOMER or MetaCyc_GHXL_1149_MONOMER or MetaCyc_GHXL_1253_MONOMER or MetaCyc_GHXL_2397_MONOMER or MetaCyc_GHXL_2783_MONOMER or MetaCyc_GHXL_3224_MONOMER or MetaCyc_GHXL_4370_MONOMER.
- (R)-3-hydroxybutanoyl-CoA(4-) ⇌ (S)-3-hydroxybutanoyl-CoA(4-) in the intracellular. (S)-3-Hydroxybutanoyl-CoA 3-epimerase (EC 5.1.2.3), encoded by CAP2UW1_3462.
- H(+) + NADH(2-) + 3-oxohexanoyl-CoA ⇌ (S)-3-hydroxyhexanoyl-CoA + NAD(+) in the intracellular. (S)-hydroxyhexanoyl-CoA:NAD+ oxidoreductase (EC 1.1.1.211, 1.1.1.35), encoded by CAP2UW1_3459 or CAP2UW1_3462.
- H2O + trans-hex-2-enoyl-CoA ⇌ (S)-3-hydroxyhexanoyl-CoA in the intracellular. (S)-Hydroxyhexanoyl-CoA hydro-lyase (EC 4.2.1.-, 4.2.1.17, 4.2.1.74), encoded by CAP2UW1_2373 or CAP2UW1_3194 or CAP2UW1_3462.
- H(+) + NADH(2-) + 3-oxooctanoyl-CoA ⇌ (S)-3-hydroxyoctanoyl-CoA + NAD(+) in the intracellular. (S)-hydroxyoctanoyl-CoA:NAD+ oxidoreductase (EC 1.1.1.211, 1.1.1.35), encoded by CAP2UW1_3459 or CAP2UW1_3462.
- H2O + trans-oct-2-enoyl-CoA ⇌ (S)-3-hydroxyoctanoyl-CoA in the intracellular. (S)-Hydroxyoctanoyl-CoA hydro-lyase (EC 4.2.1.17, 4.2.1.74), encoded by CAP2UW1_2373 or CAP2UW1_3194 or CAP2UW1_3462.
- H(+) + NADH(2-) + 3-oxodecanoyl-CoA ⇌ (S)-3-hydroxydecanoyl-CoA + NAD(+) in the intracellular. (S)-hydroxydecanoyl-CoA:NAD+ oxidoreductase (EC 1.1.1.211, 1.1.1.35), encoded by CAP2UW1_3459 or CAP2UW1_3462.
- H2O + trans-dec-2-enoyl-CoA ⇌ (S)-3-hydroxydecanoyl-CoA in the intracellular. (S)-Hydroxydecanoyl-CoA hydro-lyase (EC 4.2.1.17, 4.2.1.74), encoded by CAP2UW1_2373 or CAP2UW1_3194 or CAP2UW1_3462 or MetaCyc_GHXL_1078_MONOMER or MetaCyc_GHXL_1149_MONOMER or MetaCyc_GHXL_1253_MONOMER or MetaCyc_GHXL_2397_MONOMER or MetaCyc_GHXL_2783_MONOMER or MetaCyc_GHXL_3224_MONOMER or MetaCyc_GHXL_4370_MONOMER.
- H(+) + NADH(2-) + 3-oxolauroyl-CoA ⇌ (S)-3-hydroxylauroyl-CoA + NAD(+) in the intracellular. (S)-3-hydroxydodecanoyl-CoA:NAD+ oxidoreductase (EC 1.1.1.211, 1.1.1.35), encoded by CAP2UW1_3459 or CAP2UW1_3462.
- H2O + trans-dodec-2-enoyl-CoA(4-) ⇌ (S)-3-hydroxylauroyl-CoA in the intracellular. (S)-3-Hydroxydodecanoyl-CoA hydro-lyase (EC 4.2.1.17, 4.2.1.74), encoded by CAP2UW1_2373 or CAP2UW1_3194 or CAP2UW1_3462.
- H(+) + NADH(2-) + aldehyde ⇌ NAD(+) + a primary alcohol in the intracellular. primary_alcohol:NAD+ oxidoreductase (EC 1.1.1.1, 1.1.1.71), encoded by CAP2UW1_1635 or CAP2UW1_1902 or MetaCyc_GHXL_1643_MONOMER.
- H(+) + NADH(2-) + 3-oxotetradecanoyl-CoA ⇌ (S)-3-hydroxytetradecanoyl-CoA + NAD(+) in the intracellular. (S)-3-Hydroxytetradecanoyl-CoA:NAD+ oxidoreductase (EC 1.1.1.211, 1.1.1.35), encoded by CAP2UW1_3459 or CAP2UW1_3462.
- H2O + trans-tetradec-2-enoyl-CoA ⇌ (S)-3-hydroxytetradecanoyl-CoA in the intracellular. (S)-3-Hydroxytetradecanoyl-CoA hydro-lyase (EC 4.2.1.17, 4.2.1.74), encoded by CAP2UW1_2373 or CAP2UW1_3194 or CAP2UW1_3462.
- H2O + aldehyde + NAD(+) ⇌ 2 H(+) + NADH(2-) + fatty acid anion in the intracellular. Aldehyde:NAD+ oxidoreductase (EC 1.2.1.3, 1.2.1.5), encoded by MetaCyc_GHXL_2245_MONOMER or MetaCyc_GHXL_4255_MONOMER.
- H(+) + FADH2 + trans-dec-2-enoyl-CoA ⇌ H(+) + decanoyl-CoA + FAD in the intracellular. Decanoyl-CoA:(acceptor) 2,3-oxidoreductase (EC 1.3.3.6, 1.3.8.7, 1.3.8.8, 1.3.99.-, 1.3.99.13, 1.3.99.3), encoded by CAP2UW1_3464 or CAP2UW1_1659.
- CoA + 3-oxolauroyl-CoA ⇌ acetyl-CoA(4-) + decanoyl-CoA in the intracellular. Decanoyl-CoA:acetyl-CoA C-acyltransferase (EC 2.3.1.155, 2.3.1.16, 2.3.1.9), encoded by CAP2UW1_3458.
- CoA + 3-oxohexanoyl-CoA ⇌ acetyl-CoA(4-) + butanoyl-CoA in the intracellular. butanoyl-CoA:acetyl-CoA C-butanoyltransferase (EC 2.3.1.155, 2.3.1.16, 2.3.1.9), encoded by CAP2UW1_2144 or CAP2UW1_3189 or CAP2UW1_3463 or CAP2UW1_3458.
- CoA + 3-oxooctanoyl-CoA ⇌ acetyl-CoA(4-) + hexanoyl-CoA in the intracellular. Hexanoyl-CoA:acetyl-CoA C-acyltransferase (EC 2.3.1.155, 2.3.1.16, 2.3.1.9), encoded by CAP2UW1_3458.
- CoA + 3-oxodecanoyl-CoA ⇌ acetyl-CoA(4-) + octanoyl-CoA(4-) in the intracellular. Octanoyl-CoA:acetyl-CoA C-acyltransferase (EC 2.3.1.155, 2.3.1.16, 2.3.1.9), encoded by CAP2UW1_3458.
- CoA + 3-oxotetradecanoyl-CoA ⇌ acetyl-CoA(4-) + lauroyl-CoA(4-) in the intracellular. Lauroyl-CoA:acetyl-CoA C-acyltransferase (EC 2.3.1.155, 2.3.1.16, 2.3.1.9), encoded by CAP2UW1_3458.
- CoA + 3-oxopalmitoyl-CoA(4-) ⇌ acetyl-CoA(4-) + myristoyl-CoA(4-) in the intracellular. myristoyl-CoA:acetylCoA C-myristoyltransferase (EC 2.3.1.155, 2.3.1.16, 2.3.1.9), encoded by CAP2UW1_3458.
- CoA + acetoacetyl-CoA(4-) ⇌ 2 acetyl-CoA(4-) in the intracellular. Acetyl-CoA:acetyl-CoA C-acetyltransferase (EC 2.3.1.16, 2.3.1.9), encoded by CAP2UW1_2144 or CAP2UW1_3189 or CAP2UW1_3463.
- H(+) + myristoyl-CoA(4-) + FAD ⇌ H(+) + FADH2 + trans-tetradec-2-enoyl-CoA in the intracellular. Tetradecanoyl-CoA:(acceptor) 2,3-oxidoreductase (EC 1.3.3.6, 1.3.8.7, 1.3.8.8, 1.3.8.9, 1.3.99.-, 1.3.99.13, 1.3.99.3), encoded by CAP2UW1_3464 or CAP2UW1_1659.
- H(+) + lauroyl-CoA(4-) + FAD ⇌ H(+) + FADH2 + trans-dodec-2-enoyl-CoA(4-) in the intracellular. Lauroyl-CoA:(acceptor) 2,3-oxidoreductase (EC 1.3.3.6, 1.3.8.7, 1.3.8.8, 1.3.99.-, 1.3.99.13, 1.3.99.3), encoded by CAP2UW1_3464 or CAP2UW1_1659.
- H(+) + octanoyl-CoA(4-) + FAD ⇌ H(+) + FADH2 + trans-oct-2-enoyl-CoA in the intracellular. Octanoyl-CoA:oxygen 2-oxidoreductase (EC 1.3.3.6, 1.3.8.7, 1.3.8.8, 1.3.99.-, 1.3.99.13, 1.3.99.3), encoded by CAP2UW1_3464 or CAP2UW1_1659.
- H(+) + FADH2 + trans-hex-2-enoyl-CoA ⇌ H(+) + hexanoyl-CoA + FAD in the intracellular. Hexanoyl-CoA:(acceptor) 2,3-oxidoreductase (EC 1.3.3.6, 1.3.8.1, 1.3.8.7, 1.3.8.8, 1.3.99.-, 1.3.99.13, 1.3.99.2, 1.3.99.3), encoded by CAP2UW1_3464 or CAP2UW1_1659.
- H(+) + crotonoyl-CoA(4-) + FADH2 ⇌ H(+) + butanoyl-CoA + FAD in the intracellular. Butanoyl-CoA:oxygen 2-oxidoreductase (EC 1.3.3.6, 1.3.8.1, 1.3.8.7, 1.3.99.-, 1.3.99.2, 1.3.99.3), encoded by CAP2UW1_3464 or CAP2UW1_1659.
- trans,cis-Lauro-2,6-dienoyl-CoA ⇌ cis,cis-3,6-Dodecadienoyl-CoA in the intracellular. cis,cis-3,6-Dodecadienoyl-CoA delta3-cis-delta2-trans-isomerase (EC 5.3.3.8), encoded by CAP2UW1_3462.
- H(+) + CO(2) + crotonoyl-CoA(4-) + FADH2 ⇌ 2 H(+) + glutaryl-CoA(5-) + FAD in the intracellular. Glutaryl-CoA:(acceptor) 2,3-oxidoreductase (decarboxylating) (EC 1.3.8.6, 1.3.99.7), encoded by CAP2UW1_3028.
- diphosphate(3-) + AMP + palmitoyl-CoA ⇌ palmitate + CoA + ATP in the intracellular. Palmitate:CoA ligase (AMP-forming) (EC 6.2.1.12, 6.2.1.3), encoded by CAP2UW1_1611 or CAP2UW1_1889 or CAP2UW1_3331 or MetaCyc_GHXL_1077_MONOMER or MetaCyc_GHXL_1634_MONOMER.

Subsystem: Fatty acid degradation